# RNA biosynthesis > transcriptional regulation > Homeobox  transcription factor superfamily > transcription factor (WOX)

Organism: Cucumis sativus L.
Source: MapMan bin assignment (PLAZA 5.0)

Genes assigned to this bin (10):
- CsaV3_3G000330
- CsaV3_1G034050
- CsaV3_1G007120
- CsaV3_4G037370
- CsaV3_3G039320
- CsaV3_6G001670
- CsaV3_2G026510
- CsaV3_1G004310
- CsaV3_6G050540
- CsaV3_6G021960

Identifier: 15.5.3.6
Parent bin: RNA biosynthesis > transcriptional regulation > Homeobox  transcription factor superfamily
